Pathway: Selenocompound metabolism - Saccharomycodes ludwigii
KEGG pathway slud00450
Organism: Saccharomycodes ludwigii (Eukaryotes > Fungi > Ascomycetes > Saccharomycetes)
The steps and any description are KEGG's general ones. This genome's genes are matched to them by orthology.
Class: Metabolism > Metabolism of other amino acids

Reactions:
* Selenate => Adenylyl selenate. ATP + Selenate <=> Diphosphate + Adenylyl selenate (R04929, EC 2.7.7.4). Catalysed by sulfate adenylyltransferase: SCDLUD_004444.
* Se-Methyl-L-selenocysteine => Methaneselenol. Se-Methyl-L-selenocysteine + H2O <=> Pyruvate + Ammonia + Methaneselenol (R09366, EC 4.4.1.1). Catalysed by cystathionine gamma-lyase: SCDLUD_000497.
* L-Selenocysteine => L-Selenocystathionine. O-Phosphorylhomoserine + L-Selenocysteine <=> L-Selenocystathionine + Orthophosphate (R04944, EC 2.5.1.48). Catalysed by cystathionine gamma-synthase: SCDLUD_003176, SCDLUD_004363.
* L-Selenocystathionine => Selenohomocysteine. L-Selenocystathionine + H2O <=> Selenohomocysteine + Ammonia + Pyruvate (R04941, EC 4.4.1.13). Catalysed by cysteine-S-conjugate beta-lyase: SCDLUD_001396.
* Selenohomocysteine => L-Selenomethionine. Selenohomocysteine + 5-Methyltetrahydropteroyltri-L-glutamate <=> L-Selenomethionine + Tetrahydropteroyltri-L-glutamate (R09365, EC 2.1.1.14). Catalysed by 5-methyltetrahydropteroyltriglutamate--homocysteine methyltransferase: SCDLUD_000196.
* L-Selenomethionine => Methaneselenol. L-Selenomethionine + H2O <=> Methaneselenol + Ammonia + 2-Oxobutanoate (R04770, EC 4.4.1.1). Catalysed by cystathionine gamma-lyase: SCDLUD_000497.
* L-Selenomethionine => Selenomethionyl-tRNA(Met). ATP + L-Selenomethionine + tRNA(Met) <=> AMP + Diphosphate + Selenomethionyl-tRNA(Met) (R04773, EC 6.1.1.10). Catalysed by methionyl-tRNA synthetase: SCDLUD_004527, SCDLUD_004737.
* L-Selenocysteine => L-Selenocystathionine. O-Succinyl-L-homoserine + L-Selenocysteine <=> L-Selenocystathionine + Succinate (R04946, EC 2.5.1.48). Catalysed by cystathionine gamma-synthase: SCDLUD_003176, SCDLUD_004363.
* Selenite => Hydrogen selenide. Hydrogen selenide + 3 NADP+ + 3 H2O <=> Selenite + 3 NADPH + 5 H+ (R03596, EC 1.8.1.9). Catalysed by thioredoxin reductase (NADPH): SCDLUD_003191.
* Methylselenic acid => Methaneselenol. 2 NADPH + 2 H+ + Methylselenic acid <=> 2 NADP+ + 2 H2O + Methaneselenol (R09372, EC 1.8.1.9). Catalysed by thioredoxin reductase (NADPH): SCDLUD_003191.
